# O-Antigen repeat unit biosynthesis - Facklamia hominis
KEGG pathway fhm00542
Organism: Facklamia hominis (Prokaryotes > Bacteria > Bacilli > Facklamia)
The steps and any description are KEGG's general ones. This genome's genes are matched to them by orthology.
Class: Metabolism > Glycan biosynthesis and metabolism

[Genes]
* R0V13_01160: MraY family glycosyltransferase [K02851; EC 2.7.8.33, 2.7.8.35]
